Organism: Colletotrichum trifolii. Proteins placed by automatic annotation (unreviewed entries).

Member: sulfate adenylyltransferase (EC 2.7.7.4); adenylyl-sulfate kinase (EC 2.7.1.25). Genes: MET3-1 (CTRI78_v008130, A0A4R8QX33)
  sulfate + ATP + H(+) = adenosine 5'-phosphosulfate + diphosphate [RHEA:18133]
  adenosine 5'-phosphosulfate + ATP = 3'-phosphoadenylyl sulfate + ADP + H(+) [RHEA:24152]

Pathway: sulfate assimilation (sulfur metabolism) in Colletotrichum trifolii.
